A KEGG organism pathway
Organism: Azoarcus sp. DD4 (Prokaryotes > Bacteria > Betaproteobacteria > Azoarcus)
Projected from a reference pathway through KEGG orthologs, so not all of it need apply to this organism.

[Interactions and regulation (reference wiring, genes placed by orthology)]
* CJ010_01570 [acrA]/CJ010_19355 [acrA] binds CJ010_01575 [acrB]/CJ010_19350 [acrB].
* The complex of CJ010_01570 [acrA]/CJ010_19355 [acrA] + CJ010_01575 [acrB]/CJ010_19350 [acrB] binds CJ010_05165 [tolC].
* CJ010_12450 [lpxA] activates KDO2-lipid A.

[Genes]
* CJ010_21915: hypothetical protein [K06079]
* CJ010_07565: N-acetylmuramoyl-L-alanine amidase [K01448; EC 3.5.1.28]
* CJ010_14095: N-acetylmuramoyl-L-alanine amidase [K01448; EC 3.5.1.28]
* CJ010_00485: peptidase [K04771; EC 3.4.21.107]
* CJ010_22495: peptidase [K04771; EC 3.4.21.107]
* CJ010_10130: protease Do [K04771; EC 3.4.21.107]
* CJ010_17945: serine protease [K04771; EC 3.4.21.107]
* CJ010_02465: twin-arginine translocation pathway signal protein [K03673; EC 1.8.4.15]
* CJ010_06385: peptidyl-prolyl cis-trans isomerase A [K03767; EC 5.2.1.8]
* CJ010_01570: efflux transporter periplasmic adaptor subunit [K03585]
* CJ010_19355: efflux transporter periplasmic adaptor subunit [K03585]
* CJ010_01575: hydrophobe/amphiphile efflux-1 family RND transporter [K18138]
* CJ010_19350: multidrug transporter AcrB [K18138]
* CJ010_05165: channel protein TolC [K12340]
* CJ010_12450: acyl-[acyl-carrier-protein]--UDP-N-acetylglucosamine O-acyltransferase [K00677; EC 2.3.1.129]

This pathway is Cationic antimicrobial peptide (CAMP) resistance - Azoarcus sp. DD4.
KEGG pathway azr01503
Class: Human Diseases > Drug resistance: antimicrobial
